Colletotrichum higginsianum IMI 349063 (Colhig2)
================================================

Carbohydrate-active enzymes of this genome, by CAZy family (JGI protein ids).
Taxonomy ID: 759273
Lineage: cellular organisms; Eukaryota; Opisthokonta; Fungi; Dikarya; Ascomycota; saccharomyceta; Pezizomycotina; leotiomyceta; sordariomyceta; Sordariomycetes; Hypocreomycetidae; Glomerellales; Glomerellaceae; Colletotrichum; Colletotrichum destructivum species complex; Colletotrichum higginsianum
PMID: 27540062, 22885923
Glycoside Hydrolases (GH) in 348 proteins; GlycosylTransferases (GT) in 118 proteins; Polysaccharide Lyases (PL) in 49 proteins; Carbohydrate Esterases (CE) in 54 proteins; Auxiliary Activitys (AA) in 121 proteins; Carbohydrate-Binding Modules (CBM) in 92 proteins

GH1 (2): 4604; 3862
GH2 (8): 4835; 6603; 1933; 5142; 12591; 4821; 9161; 9819
GH3 (26): 14387; 4665; 890; 293; 1696; 2108; 11852; 8195; 9707; 14338; 9268; 12357; 14593; 10916; 2; 5250; 6508; 9167; 7113; 13618; 9614; 10611; 2171; 9266; 1802; 6818
GH5 (16): 6272; 348; 1380; 12178; 8385; 5197; 3533; 6404; 1004; 13180; 13304; 6827; 3748; 11667; 4344; 9251
GH6 (2): 6666; 14405
GH7 (7): 1719; 105; 12435; 13652; 9196; 7295; 2272
GH7+CBM1 (1): 187
GH10 (6): 11607; 10070; 13473; 4475; 9993; 6469
GH10+CBM1 (2): 299; 3125
GH11 (3): 1742; 9218; 13245
GH12 (7): 1498; 13526; 13251; 12744; 7389; 11987; 8891
GH13 (9): 462; 11992; 6609; 3467; 9373; 594; 9721; 14474; 3416
GH13+GH133 (1): 12451
GH13+GT5 (2): 9374; 7648
GH15 (1): 589
GH15+CBM20 (2): 8930; 11319
GH16 (24): 5033; 12714; 1440; 254; 2090; 514; 4293; 8192; 4146; 10933; 9610; 5829; 3767; 4750; 13802; 2433; 5532; 8175; 3274; 2678; 490; 10620; 5830; 10188
GH17 (8): 5071; 5978; 2073; 3085; 963; 11127; 11004; 13109
GH18 (16): 1534; 3222; 8662; 2534; 5280; 9192; 2740; 596; 7266; 13214; 3118; 5037; 12500; 7374; 5281; 11788
GH18+CBM18+CBM18 (1): 7290
GH18+CBM18+GH18 (1): 1301
GH20 (3): 12157; 487; 14411
GH27 (2): 5055; 6520
GH27+CBMnc (1): 7479
GH28 (15): 9801; 8597; 4420; 3088; 5008; 4629; 6812; 8476; 6767; 13777; 14420; 1869; 1304; 13517; 2545
GH29 (1): 177
GH30 (3): 2991; 356; 7769
GH31 (8): 13224; 4429; 13445; 10601; 9267; 7262; 5078; 10698
GH32 (2): 1275; 13667
GH33 (1): 11782
GH35 (4): 11756; 8828; 8782; 227
GH36 (2): 4697; 7008
GH37 (2): 1099; 10152
GH38 (1): 661
GH43 (9): 13775; 9979; 2540; 7607; 14529; 12156; 5475; 11228; 8093
GH43+CBM35 (3): 13778; 4676; 7335
GH43+CBM91 (8): 4549; 86; 7575; 1634; 14418; 3424; 222; 53
GH43+CBMnc (2): 7606; 11739
GH43+GH43 (1): 1744
GH45 (1): 10628
GH47 (11): 1378; 1766; 1056; 5894; 7021; 6283; 2472; 10318; 8443; 7030; 11546
GH51 (2): 1767; 12584
GH53 (2): 12857; 34
GH55 (5): 4670; 8240; 10103; 14333; 2585
GH62 (1): 357
GH63 (1): 7883
GH64 (1): 3766
GH65+CBMnc (1): 2853
GH67 (1): 1090
GH71 (5): 13490; 12228; 12048; 11709; 12434
GH71+CBM24+CBM24+CBM24 (3): 12601; 4763; 170
GH71+CBM24+CBM24+CBM24+CBM24 (2): 10760; 7353
GH72 (3): 10141; 12088; 11460
GH72+CBM43 (1): 14626
GH74 (1): 1606
GH74+CBM1 (1): 9826
GH75 (1): 3107
GH76 (9): 8380; 6024; 6251; 8096; 9025; 5384; 9960; 380; 12420
GH78 (11): 4780; 3; 13516; 1542; 14243; 4987; 2021; 1735; 10984; 3184; 5647
GH79 (3): 11011; 6852; 13440
GH81 (2): 4363; 9315
GH88 (2): 7470; 9856
GH92 (6): 8967; 11841; 2426; 12016; 2397; 2901
GH93 (2): 7309; 11757
GH95 (2): 2308; 4542
GH105 (6): 7364; 11883; 4860; 8203; 11711; 11555
GH106 (1): 4387
GH114 (1): 1080
GH115 (3): 5036; 14270; 6582
GH125 (3): 6746; 2398; 6154
GH127 (1): 10079
GH128 (3): 13946; 9132; 6527
GH131 (2): 12254; 3524
GH132 (2): 5897; 1078
GH135 (1): 5170
GH142 (1): 4933
GH146 (1): 10929
GH152 (1): 8351
GH154 (4): 7467; 7875; 9674; 7874
GHnc (12): 1879; 13968; 7133; 13724; 13624; 38; 9911; 7804; 13969; 12763; 6517; 12551
GT1 (22): 12115; 6309; 2658; 11911; 9600; 9459; 12401; 7260; 1723; 1564; 3663; 8492; 7091; 12695; 10426; 176; 10558; 1732; 10891; 12754; 2112; 1986
GT2 (19): 8938; 8937; 10480; 6875; 3324; 10087; 3377; 7388; 965; 3052; 2291; 12620; 5857; 14362; 5749; 6133; 2072; 1499; 9452
GT3 (1): 5342
GT4 (5): 6443; 12053; 13572; 11651; 11262
GT8 (5): 1819; 14195; 9887; 7655; 5495
GT15 (4): 9547; 5419; 3045; 1926
GT17 (2): 1097; 5288
GT20 (3): 1694; 1395; 12342
GT21 (1): 5093
GT22 (4): 467; 3460; 2012; 3650
GT24 (1): 13147
GT31 (2): 11890; 9058
GT32 (5): 3087; 6623; 10994; 8294; 12468
GT33 (1): 2299
GT34 (2): 513; 11280
GT35 (1): 5815
GT39 (3): 13865; 956; 11217
GT41 (1): 11243
GT48 (1): 13111
GT50 (1): 7433
GT57 (2): 439; 4197
GT58 (1): 1913
GT59 (1): 1890
GT61 (1): 13601
GT62 (3): 695; 9915; 8903
GT66 (1): 12903
GT69 (4): 9053; 955; 10589; 9596
GT71 (4): 6819; 12559; 8044; 3015
GT76 (1): 9607
GT90 (7): 7217; 12262; 13268; 13424; 10908; 10290; 4162
GTnc (7): 2368; 8193; 4012; 1770; 12214; 8248; 12734
PL1 (15): 11779; 4570; 12192; 12065; 14595; 3379; 12660; 12318; 9696; 7918; 7717; 12467; 6096; 9201; 12373
PL1+CBM1 (2): 7989; 6460
PL3 (15): 13806; 1567; 6766; 4355; 13182; 13695; 12771; 3390; 6703; 13439; 2364; 12665; 1845; 253; 1745
PL4 (7): 7718; 8129; 7984; 2546; 8461; 6948; 6027
PL9 (4): 13159; 7705; 6820; 7168
PL11 (1): 11663
PL26 (1): 9164
PL27 (1): 6562
PL42 (1): 14445
CE1 (5): 1611; 13740; 7636; 6838; 6475
CE4 (6): 13173; 1581; 8232; 12806; 12933; 3221
CE4+CBM18+CBM18 (1): 8548
CE4+CBM18+CBM18+CBM18+CBM18+CBM18 (1): 4300
CE5 (14): 4382; 6123; 163; 6724; 13257; 11977; 160; 4395; 9438; 1990; 8961; 5163; 13725; 7800
CE5+CBM24+CBM24 (1): 13441
CE8 (4): 12659; 9995; 13350; 8598
CE8+CE8+CE8+CE8+CE8 (1): 6270
CE8+PL1 (1): 10433
CE9 (1): 9269
CE12 (5): 367; 325; 1323; 1545; 5095
CE15 (1): 7551
CE16 (3): 6667; 7911; 9023
CEnc (4): 8430; 12222; 291; 12797
AA1 (19): 6418; 1843; 10127; 14611; 8094; 5075; 11046; 9736; 882; 7450; 5073; 14110; 10128; 9602; 10455; 8823; 10075; 8095; 8309
AA2 (8): 6800; 7795; 2189; 13171; 6325; 3321; 8042; 971
AA3 (37): 2076; 4855; 8320; 14564; 1803; 11722; 9130; 8027; 2199; 2298; 10434; 1895; 9987; 9400; 10793; 1607; 2646; 13628; 3497; 294; 404; 14484; 6347; 6064; 1854; 4411; 13444; 9329; 8026; 6708; 295; 11999; 2710; 3248; 1790; 13649; 7689
AA4 (2): 10755; 9214
AA5 (3): 827; 5834; 13170
AA6 (1): 7510
AA7 (5): 6643; 3425; 4507; 4506; 5149
AA8 (1): 9464
AA8+AA12 (1): 8134
AA8+AA3 (2): 14483; 10920
AA8+AA3+CBM1 (1): 9977
AA9 (22): 10668; 12248; 6705; 12166; 9630; 13184; 10823; 10669; 13803; 7556; 11549; 10670; 1520; 4708; 10115; 3359; 10008; 9802; 6261; 6789; 11930; 13361
AA9+CBM1 (3): 7929; 346; 12473
AA9+CBM1+CBM1 (1): 4887
AA9+CBM18 (1): 5984
AA11 (3): 12742; 13882; 5392
AA12 (3): 2504; 1653; 5937
AA13+CBM20 (1): 11762
AA16 (3): 12531; 384; 7920
CBM1 (3): 13241; 13512; 3024
CBM1+CE15 (1): 2185
CBM1+CE16 (1): 13577
CBM1+GH5 (4): 13195; 7570; 3239; 6646
CBM1+GH6 (1): 14614
CBM1+PL3 (1): 10469
CBM18 (1): 5282
CBM18+CBM18 (2): 2584; 2115
CBM18+CBM18+CBM18 (1): 12727
CBM18+CBM18+CE4 (1): 13063
CBM18+CBM18+GH18 (1): 10451
CBM18+CE4 (1): 3051
CBM18+CE4+CBM18+CBM18 (2): 3054; 13721
CBM18+GH16 (1): 3038
CBM18+GH18 (1): 2671
CBM21 (1): 4525
CBM35+GH26 (1): 14407
CBM48 (2): 10475; 4061
CBM48+GH13 (1): 13888
CBM50 (7): 11925; 9673; 7569; 5733; 130; 4571; 169
CBM50+CBM18+GH18 (1): 1896
CBM50+CBM50 (5): 2670; 4764; 12602; 7221; 223
CBM50+CBM50+CBM50 (1): 14643
CBM50+CBM50+CBM50+CBM18+GH18 (1): 14645
CBM50+CBM50+CBM50+CBM50 (1): 5283
CBM50+CBM50+CBM50+CBM50+CBM50 (2): 7373; 2667
CBM50+CBM50+CBM50+CBM50+CBM50+CBM50 (1): 1898
CBM63 (2): 507; 1326
CBMnc (1): 5637